PDS5A: predicted functional interactions
Reactome functional interaction network. Organism: Homo sapiens.

PDS5A has a predicted functional interaction (classifier score) with ATXN10 (0.92), BOD1L1 (0.91), FZR1 (0.93), LLGL2 (0.89), NSMCE2 (0.92), PARP1 (0.88), PRKDC (0.90), PRPF40A (0.89), RAD9B (0.88), RFC1 (0.95), RIF1 (0.95), RPA1 (0.90), RPA2 (0.88), TRIM28 (0.88), TUBA1B (0.93), TUBA1C (0.93).